# Ascorbate and aldarate metabolism - Paraglaciecola mesophila
KEGG pathway pmes00053
Organism: Paraglaciecola mesophila (Prokaryotes > Bacteria > other Gammaproteobacteria > Paraglaciecola)
The steps and any description are KEGG's general ones. This genome's genes are matched to them by orthology.
Class: Metabolism > Carbohydrate metabolism

[UDP-GlcA/GalA biosynthesis, UDP-Glc => UDP-GlcA => UDP-GalA (module M00999, complete in this genome)]
Step 1: UDP-glucose => UDP-glucuronate. UDP-glucose + H2O + 2 NAD+ <=> UDP-glucuronate + 2 NADH + 2 H+ (R00286, EC 1.1.1.22). Catalysed by UDPglucose 6-dehydrogenase: FX988_03708.
Step 2: UDP-glucuronate <=> UDP-D-galacturonate (R01385, EC 5.1.3.6). Catalysed by UDP-glucuronate 4-epimerase: FX988_01495.

[Further reactions]
* L-Gulonate <=> L-Gulono-1,4-lactone. L-Gulono-1,4-lactone + H2O <=> L-Gulonate (R02933, EC 3.1.1.17). Catalysed by gluconolactonase: FX988_04228.
* D-Galactaro-1,4-lactone <=> 5-Dehydro-4-deoxy-D-glucarate (R10847, EC 5.5.1.27). Catalysed by D-galactarolactone cycloisomerase: FX988_01827.

[Modules complete in this genome]
* UDP-GlcA/GalA biosynthesis, UDP-Glc => UDP-GlcA => UDP-GalA (M00999)
